Organism: Solanum lycopersicum
Source: LycoCyc Gramene table (computationally predicted pathway/genome database)

Steps:
1. chorismate + L-glutamine => H+ + anthranilate + L-glutamate + pyruvate (EC 4.1.3.27)
   enzyme: anthranilate synthase, encoded by SGN-U573188, SGN-U588267, SGN-U583385, SGN-U565950, SGN-U573187
2. anthranilate + 5-phospho-α-D-ribose 1-diphosphate => N-(5-phosphoribosyl)-anthranilate + diphosphate (EC 2.4.2.18)
   enzyme: anthranilate phosphoribosyltransferase, encoded by SGN-U575391, SGN-U573883, SGN-U575064, SGN-U566340
3. N-(5-phosphoribosyl)-anthranilate => 1-(2-carboxyphenylamino)-1-deoxy-D-ribulose 5-phosphate (EC 5.3.1.24)
   enzyme: phosphoribosylanthranilate isomerase, encoded by SGN-U564372, SGN-U564370, SGN-U564369, SGN-U564371
4. H+ + 1-(2-carboxyphenylamino)-1-deoxy-D-ribulose 5-phosphate => (1S,2R)-1-C-(indol-3-yl)glycerol 3-phosphate + CO2 + H2O (EC 4.1.1.48)
   enzyme: indole-3-glycerol-phosphate synthase, encoded by SGN-U563660
5. (1S,2R)-1-C-(indol-3-yl)glycerol 3-phosphate => indole + D-glyceraldehyde 3-phosphate (EC 4.1.2.8)
   no enzyme is linked to this step in the database
6. L-serine + indole => L-tryptophan + H2O (EC 4.2.1.122)
   enzyme: tryptophan synthase, beta subunit, encoded by SGN-U581112, SGN-U590408, SGN-U593736, SGN-U580593
   enzyme: Tryptophan synthase beta chain 2, chloroplastic, encoded by SGN-U585350, SGN-U596399
   enzyme: Tryptophan synthase beta chain 2, encoded by SGN-U566483
   enzyme: tryptophan synthase, encoded by SGN-U592364

Genes (22): SGN-U573188, SGN-U588267, SGN-U583385, SGN-U565950, SGN-U573187, SGN-U575391, SGN-U573883, SGN-U575064, SGN-U566340, SGN-U564372, SGN-U564370, SGN-U564369, SGN-U564371, SGN-U563660, SGN-U581112, SGN-U585350, SGN-U566483, SGN-U596399, SGN-U590408, SGN-U592364, SGN-U593736, SGN-U580593

Pathway name: tryptophan biosynthesis

Identifier: TRPSYN-PWY
Pathway class: L-tryptophan Biosynthesis
Linked pathways: L-serine -> serine biosynthesis; L-glutamine -> glutamine biosynthesis; 5-phospho-α-D-ribose 1-diphosphate -> PRPP biosynthesis I
Evidence in the reference record: experimental

Summary (from the reference record of this pathway):
Tryptophan is an essential amino acid. It is synthesized by plants and microbes. The tryptophan biosynthesis pathway in plants is essentially the same as it occurs in microbes[PMID 7640526]. The primary role of the pathway in microbes is to supply tryptophan for protein biosynthesis. In contrast, plants also use the pathway to provide precursors for the synthesis of plant hormone auxin and plant secondary metabolites including glucosinolates and alkaloids. Like its counterpart in microbes, the plant enzyme, anthranilate synthase, catalyzing the first step of the pathway is feed-back regulated by the end product tryptophan[PMID 7972519]. Interestingly, naturally occurring feedback-insensitive anthranilate synthase has been reported in a few plants[PMID 9625706, 16989878]. Expression of the Arabidopsis anthranilate synthase genes is induced by wounding and pathogen infection[PMID 8400875]. The pathway occurs in the chloroplast[PMID 7890741].
